Pathway: Citrate cycle (TCA cycle) - Ahniella affigens
KEGG pathway xba00020
Organism: Ahniella affigens (Prokaryotes > Bacteria > other Gammaproteobacteria > Ahniella)
Derived from the reference map by orthology, which does not show that the pathway is active here.
Class: Metabolism > Carbohydrate metabolism

The citrate cycle (TCA cycle, Krebs cycle) is an important aerobic pathway for the final steps of the oxidation of carbohydrates and fatty acids. The cycle starts with acetyl-CoA, the activated form of acetate, derived from glycolysis and pyruvate oxidation for carbohydrates and from beta oxidation of fatty acids. The two-carbon acetyl group in acetyl-CoA is transferred to the four-carbon compound of oxaloacetate to form the six-carbon compound of citrate. In a series of reactions two carbons in citrate are oxidized to CO2 and the reaction pathway supplies NADH for use in the oxidative phosphorylation and other metabolic processes. The pathway also supplies important precursor metabolites including 2-oxoglutarate. At the end of the cycle the remaining four-carbon part is transformed back to oxaloacetate. According to the genome sequence data, many organisms seem to lack genes for the full cycle, but contain genes for specific segments.

Citrate cycle (TCA cycle, Krebs cycle) (module M00009, complete in this genome):
1) Acetyl-CoA + Oxaloacetate <=> Citrate. Citrate + CoA <=> Acetyl-CoA + H2O + Oxaloacetate (R00351, EC 2.3.3.1, 2.3.3.5). Catalysed by citrate synthase: gltA (C7S18_03195); 2-methylcitrate synthase: C7S18_08920.
2) Citrate <=> Isocitrate. Citrate <=> cis-Aconitate + H2O (R01325, EC 4.2.1.3). Catalysed by aconitate hydratase: acnA (C7S18_04100). Then: Isocitrate <=> cis-Aconitate + H2O (R01900, EC 4.2.1.3). Catalysed by aconitate hydratase: acnA. Alternatively: Citrate <=> Isocitrate (R01324, EC 4.2.1.3). Catalysed by aconitate hydratase: acnA.
3) Isocitrate => 2-Oxoglutarate. Isocitrate + NADP+ <=> Oxalosuccinate + NADPH + H+ (R01899, EC 1.1.1.42). Catalysed by isocitrate dehydrogenase: C7S18_03885. Then: Oxalosuccinate <=> 2-Oxoglutarate + CO2 (R00268, EC 1.1.1.42). Catalysed by isocitrate dehydrogenase: C7S18_03885. Alternatively: Isocitrate + NADP+ <=> 2-Oxoglutarate + CO2 + NADPH + H+ (R00267, EC 1.1.1.42). Catalysed by isocitrate dehydrogenase: C7S18_03885. Alternatively: Isocitrate + NAD+ <=> 2-Oxoglutarate + CO2 + NADH + H+ (R00709, EC 1.1.1.41). Catalysed by isocitrate dehydrogenase (NAD+): C7S18_11485.
4) 2-Oxoglutarate + Enzyme N6-(lipoyl)lysine => [Dihydrolipoyllysine-residue succinyltransferase] S-succinyldihydrolipoyllysine. 2-Oxoglutarate + Thiamin diphosphate <=> 3-Carboxy-1-hydroxypropyl-ThPP + CO2 (R00621, EC 1.2.4.2). Catalysed by 2-oxoglutarate dehydrogenase E1 component: sucA (C7S18_01385). Then: 3-Carboxy-1-hydroxypropyl-ThPP + Enzyme N6-(lipoyl)lysine <=> [Dihydrolipoyllysine-residue succinyltransferase] S-succinyldihydrolipoyllysine + Thiamin diphosphate (R03316, EC 1.2.4.2). Catalysed by 2-oxoglutarate dehydrogenase E1 component: sucA. Alternatively: 2-Oxoglutarate + Enzyme N6-(lipoyl)lysine <=> [Dihydrolipoyllysine-residue succinyltransferase] S-succinyldihydrolipoyllysine + CO2 (R01700, EC 1.2.4.2). Catalysed by 2-oxoglutarate dehydrogenase E1 component: sucA.
5) [Dihydrolipoyllysine-residue succinyltransferase] S-succinyldihydrolipoyllysine <=> Succinyl-CoA + Enzyme N6-(dihydrolipoyl)lysine. Succinyl-CoA + Enzyme N6-(dihydrolipoyl)lysine <=> CoA + [Dihydrolipoyllysine-residue succinyltransferase] S-succinyldihydrolipoyllysine (R02570, EC 2.3.1.61). Catalysed by 2-oxoglutarate dehydrogenase E2 component (dihydrolipoamide succinyltransferase): C7S18_01390.
6) Enzyme N6-(dihydrolipoyl)lysine <=> Enzyme N6-(lipoyl)lysine. Enzyme N6-(dihydrolipoyl)lysine + NAD+ <=> Enzyme N6-(lipoyl)lysine + NADH + H+ (R07618, EC 1.8.1.4). Catalysed by dihydrolipoyl dehydrogenase: lpdA (C7S18_14360), lpdA (C7S18_01395).
Alternative to steps 4-5: 2-Oxoglutarate <=> Succinyl-CoA. 2 Reduced ferredoxin + Succinyl-CoA + CO2 + 2 H+ <=> 2 Oxidized ferredoxin + 2-Oxoglutarate + CoA (R01197, EC 1.2.7.11, 1.2.7.3). Catalysed by 2-oxoglutarate/2-oxoacid ferredoxin oxidoreductase subunit alpha: C7S18_01030; 2-oxoglutarate/2-oxoacid ferredoxin oxidoreductase subunit beta: C7S18_01035.
7) Succinyl-CoA <=> Succinate. ATP + Succinate + CoA <=> ADP + Orthophosphate + Succinyl-CoA (R00405, EC 6.2.1.5). Catalysed by succinyl-CoA synthetase alpha subunit: C7S18_18360; succinyl-CoA synthetase beta subunit: C7S18_18365.
8) Succinate <=> Fumarate. Quinone + Succinate <=> Hydroquinone + Fumarate (R02164, EC 1.3.5.1). Catalysed by succinate dehydrogenase flavoprotein subunit: C7S18_07315; succinate dehydrogenase iron-sulfur subunit: C7S18_07325; succinate dehydrogenase cytochrome b subunit: sdhC (C7S18_07305); succinate dehydrogenase membrane anchor subunit: sdhD (C7S18_07310).
9) Fumarate <=> (S)-Malate. (S)-Malate <=> Fumarate + H2O (R01082, EC 4.2.1.2). Catalysed by fumarate hydratase, class I: C7S18_04845; fumarate hydratase, class II: aspA (C7S18_04965).
10) (S)-Malate <=> Oxaloacetate. (S)-Malate + NAD+ <=> Oxaloacetate + NADH + H+ (R00342, EC 1.1.1.37). Catalysed by malate dehydrogenase: C7S18_10655.

Pyruvate oxidation, pyruvate => acetyl-CoA (module M00307, complete in this genome):
1) Pyruvate + Thiamin diphosphate => 2-(alpha-Hydroxyethyl)thiamine diphosphate. Pyruvate + Thiamin diphosphate <=> 2-(alpha-Hydroxyethyl)thiamine diphosphate + CO2 (R00014, EC 1.2.4.1). Catalysed by pyruvate dehydrogenase E1 component: aceE (C7S18_16465).
2) 2-(alpha-Hydroxyethyl)thiamine diphosphate + Enzyme N6-(lipoyl)lysine <=> [Dihydrolipoyllysine-residue acetyltransferase] S-acetyldihydrolipoyllysine + Thiamin diphosphate (R03270, EC 1.2.4.1). Catalysed by pyruvate dehydrogenase E1 component: aceE.
3) [Dihydrolipoyllysine-residue acetyltransferase] S-acetyldihydrolipoyllysine <=> Acetyl-CoA + Enzyme N6-(dihydrolipoyl)lysine. Acetyl-CoA + Enzyme N6-(dihydrolipoyl)lysine <=> CoA + [Dihydrolipoyllysine-residue acetyltransferase] S-acetyldihydrolipoyllysine (R02569, EC 2.3.1.12). Catalysed by pyruvate dehydrogenase E2 component (dihydrolipoyllysine-residue acetyltransferase): aceF (C7S18_14365).
Alternative to steps 1-3: Pyruvate => Acetyl-CoA. Pyruvate + CoA + NAD+ <=> Acetyl-CoA + CO2 + NADH + H+ (R00209, EC 1.2.1.104). Catalysed by pyruvate dehydrogenase E1 component: aceE; dihydrolipoyl dehydrogenase: lpdA; pyruvate dehydrogenase E2 component (dihydrolipoyllysine-residue acetyltransferase): aceF. Alternatively: 2 Reduced ferredoxin + Acetyl-CoA + CO2 + 2 H+ <=> 2 Oxidized ferredoxin + Pyruvate + CoA (R01196, EC 1.2.7.11). Catalysed by 2-oxoglutarate/2-oxoacid ferredoxin oxidoreductase subunit alpha: C7S18_01030; 2-oxoglutarate/2-oxoacid ferredoxin oxidoreductase subunit beta: C7S18_01035.
4) Enzyme N6-(dihydrolipoyl)lysine <=> Enzyme N6-(lipoyl)lysine. Reaction R07618 (lpdA), as in step 6 of module M00009.

Further reactions:
Oxaloacetate => Phosphoenolpyruvate. GTP + Oxaloacetate <=> GDP + Phosphoenolpyruvate + CO2 (R00431, EC 4.1.1.32). Catalysed by phosphoenolpyruvate carboxykinase (GTP): C7S18_00880.
Oxaloacetate => Phosphoenolpyruvate. ITP + Oxaloacetate <=> IDP + Phosphoenolpyruvate + CO2 (R00726, EC 4.1.1.32). Catalysed by phosphoenolpyruvate carboxykinase (GTP): C7S18_00880.

Compounds on the reference map, across all species:
Pyruvate; Acetyl-CoA; 2-Oxoglutarate; Oxaloacetate; Succinate; Thiamin diphosphate; Phosphoenolpyruvate; Succinyl-CoA; Fumarate; (S)-Malate; Citrate; Isocitrate; cis-Aconitate; 2-(alpha-Hydroxyethyl)thiamine diphosphate; Oxalosuccinate; 3-Carboxy-1-hydroxypropyl-ThPP; Enzyme N6-(lipoyl)lysine; Enzyme N6-(dihydrolipoyl)lysine; [Dihydrolipoyllysine-residue succinyltransferase] S-succinyldihydrolipoyllysine; [Dihydrolipoyllysine-residue acetyltransferase] S-acetyldihydrolipoyllysine

Modules complete in this genome:
Citrate cycle, first carbon oxidation, oxaloacetate => 2-oxoglutarate (M00010)
Citrate cycle, second carbon oxidation, 2-oxoglutarate => oxaloacetate (M00011)
Gluconeogenesis, oxaloacetate => fructose-6P (M00003)
Citrate cycle (TCA cycle, Krebs cycle) (M00009)
Pyruvate oxidation, pyruvate => acetyl-CoA (M00307)
Methylcitrate cycle (M00982)

Related pathways:
Glycolysis / Gluconeogenesis; Ascorbate and aldarate metabolism; Fatty acid biosynthesis; Fatty acid degradation; Oxidative phosphorylation; Arginine biosynthesis; Alanine, aspartate and glutamate metabolism; Valine, leucine and isoleucine degradation; Tyrosine metabolism; D-Amino acid metabolism; Glyoxylate and dicarboxylate metabolism
